Organism: Pseudohoeflea suaedae. Proteins placed by automatic annotation (unreviewed entries).

Member: acyl phosphate:glycerol-3-phosphate acyltransferase (EC 2.3.1.275). Genes: plsY (E2A64_08685, A0A4R5PR92)
  an acyl phosphate + sn-glycerol 3-phosphate = a 1-acyl-sn-glycero-3-phosphate + phosphate [RHEA:34075]
Member: phosphate acyltransferase (EC 2.3.1.274). Genes: plsX (E2A64_07800, A0A4R5PPG4)
  a fatty acyl-[ACP] + phosphate = an acyl phosphate + holo-[ACP] [RHEA:42292]

Pathway: phospholipid metabolism (lipid metabolism) in Pseudohoeflea suaedae.
